MapMan bin: RNA biosynthesis > RNA polymerase II-dependent transcription > transcription co-activation > TFIId complex > component TAF7
Species: Marchantia polymorpha
Database: MapMan bin assignment (PLAZA 5.0)
Identifier: 15.3.4.2.5
Parent bin: RNA biosynthesis > RNA polymerase II-dependent transcription > transcription co-activation > TFIId complex

Genes assigned to this bin (1):
- Mapoly0011s0044
